# Chromatin organisation

Organism: Vaccinium macrocarpon
Source: MapMan bin assignment (PLAZA 5.0)

Chromatin organisation > chromatin structure (41):
vmacro02522 vmacro22758 vmacro22725 vmacro11774 vmacro18423 vmacro03898 vmacro03095 vmacro20127 vmacro02523 vmacro02621 vmacro09650 vmacro23501 vmacro16930 vmacro14861 vmacro02521 vmacro09752 vmacro08672 vmacro03247 vmacro03103 vmacro03136 vmacro19138 vmacro04715 vmacro00473 vmacro22726 vmacro16007
vmacro14510 vmacro03098 vmacro21843 vmacro18580 vmacro08994 vmacro09799 vmacro03099 vmacro21294 vmacro04713 vmacro13908 vmacro20643 vmacro05045 vmacro14882 vmacro21706 vmacro03106 vmacro21798

Chromatin organisation > histone chaperone activities (21):
- vmacro17237
- vmacro05286
- vmacro23292
- vmacro17880
- vmacro00865
- vmacro17026
- vmacro01787
- vmacro23464
- vmacro16553
- vmacro03304
- vmacro00180
- vmacro08871
- vmacro22861
- vmacro18194
- vmacro17348
- vmacro22301
- vmacro12864
- vmacro05729
- vmacro05489
- vmacro19903
- vmacro01783

Chromatin organisation > post-translational histone modification (158):
vmacro00145, vmacro00286, vmacro00287, vmacro00426, vmacro00736, vmacro01207, vmacro01581, vmacro01582, vmacro01605, vmacro01626, vmacro01641, vmacro01787, vmacro01957, vmacro02380, vmacro02403, vmacro02582, vmacro02670, vmacro02707, vmacro02763, vmacro03280, vmacro03477, vmacro03666, vmacro03669, vmacro03801, vmacro04134,
vmacro04238, vmacro04247, vmacro04330, vmacro04506, vmacro04841, vmacro04882, vmacro04981, vmacro05249, vmacro05268, vmacro05281, vmacro05366, vmacro05467, vmacro05578, vmacro05781, vmacro06010, vmacro06201, vmacro06208, vmacro06309, vmacro06401, vmacro06501, vmacro06539, vmacro06839, vmacro06964, vmacro07132, vmacro07367,
vmacro07927, vmacro07970, vmacro07971, vmacro08153, vmacro08937, vmacro09142, vmacro09143, vmacro09258, vmacro09353, vmacro09505, vmacro09560, vmacro09746, vmacro10039, vmacro10122, vmacro10183, vmacro10612, vmacro10810, vmacro11011, vmacro11052, vmacro11324, vmacro11388, vmacro11590, vmacro12077, vmacro12173, vmacro12227,
vmacro12241, vmacro12330, vmacro12555, vmacro12567, vmacro12572, vmacro12581, vmacro12671, vmacro12672, vmacro12678, vmacro12700, vmacro12711, vmacro12735, vmacro12791, vmacro12808, vmacro12858, vmacro12977, vmacro13063, vmacro13070, vmacro13128, vmacro13357, vmacro13601, vmacro13620, vmacro13825, vmacro14195, vmacro14270,
vmacro14322, vmacro14366, vmacro14374, vmacro14441, vmacro14639, vmacro14750, vmacro14800, vmacro14865, vmacro14903, vmacro15168, vmacro15235, vmacro15441, vmacro15498, vmacro15869, vmacro15908, vmacro16299, vmacro16364, vmacro16454, vmacro16471, vmacro16635, vmacro16699, vmacro16986, vmacro17017, vmacro17019, vmacro17407,
vmacro17454, vmacro17607, vmacro17960, vmacro18221, vmacro18416, vmacro18687, vmacro18823, vmacro18883, vmacro19416, vmacro19818, vmacro19970, vmacro19985, vmacro19991, vmacro20284, vmacro20665, vmacro20678, vmacro20845, vmacro20996, vmacro21245, vmacro21299, vmacro21472, vmacro21477, vmacro21728, vmacro21729, vmacro21730,
vmacro21734, vmacro21916, vmacro21922, vmacro22215, vmacro22486, vmacro23233, vmacro23248, vmacro23472

Chromatin organisation > nucleosome remodeling (86):
vmacro14380 vmacro10772 vmacro02380 vmacro17585 vmacro02676 vmacro15882 vmacro22443 vmacro17407 vmacro12617 vmacro05221 vmacro00212 vmacro19136 vmacro05629 vmacro07059 vmacro16574 vmacro12195 vmacro10681 vmacro17348 vmacro12615 vmacro09801 vmacro01565 vmacro05571 vmacro13750 vmacro06901 vmacro10779
vmacro04116 vmacro21766 vmacro14755 vmacro22484 vmacro23146 vmacro15775 vmacro15253 vmacro00213 vmacro23111 vmacro09702 vmacro11005 vmacro15932 vmacro16257 vmacro21800 vmacro22486 vmacro07923 vmacro10381 vmacro14441 vmacro17598 vmacro08997 vmacro00195 vmacro02117 vmacro03225 vmacro14733 vmacro05141
vmacro19498 vmacro04190 vmacro01807 vmacro15323 vmacro02783 vmacro05952 vmacro02227 vmacro15397 vmacro23048 vmacro17583 vmacro14077 vmacro03832 vmacro02291 vmacro04415 vmacro20579 vmacro14621 vmacro19137 vmacro05816 vmacro08189 vmacro21916 vmacro12346 vmacro08449 vmacro22489 vmacro23022 vmacro16454
vmacro21967 vmacro20007 vmacro03000 vmacro02397 vmacro09691 vmacro08393 vmacro12325 vmacro20931 vmacro15080 vmacro13264 vmacro06368

Chromatin organisation > DNA methylation (90):
- vmacro00544
- vmacro01004
- vmacro01020
- vmacro01040
- vmacro01683
- vmacro01855
- vmacro02076
- vmacro02536
- vmacro02904
- vmacro03066
- vmacro03111
- vmacro03499
- vmacro03872
- vmacro03878
- vmacro04174
- vmacro04840
- vmacro04999
- vmacro05265
- vmacro05354
- vmacro05843
- vmacro06139
- vmacro06211
- vmacro06212
- vmacro06213
- vmacro06943
- vmacro07181
- vmacro07188
- vmacro07222
- vmacro07365
- vmacro08746
- vmacro08815
- vmacro08855
- vmacro09000
- vmacro09352
- vmacro09513
- vmacro09518
- vmacro09696
- vmacro09999
- vmacro10000
- vmacro10103
- vmacro10123
- vmacro10246
- vmacro11050
- vmacro11051
- vmacro11577
- vmacro11901
- vmacro12157
- vmacro14287
- vmacro14513
- vmacro14533
- vmacro15360
- vmacro15487
- vmacro16229
- vmacro16731
- vmacro16859
- vmacro16860
- vmacro16899
- vmacro16987
- vmacro17016
- vmacro17020
- vmacro17455
- vmacro17469
- vmacro17687
- vmacro17927
- vmacro18262
- vmacro18270
- vmacro18656
- vmacro18858
- vmacro18953
- vmacro19142
- vmacro19188
- vmacro19370
- vmacro19407
- vmacro19408
- vmacro19786
- vmacro19956
- vmacro20573
- vmacro20777
- vmacro20780
- vmacro20782
- vmacro21335
- vmacro21899
- vmacro21900
- vmacro22093
- vmacro22119
- vmacro22291
- vmacro22462
- vmacro22637
- vmacro23050
- vmacro23308

Chromatin organisation > organelle machinery (6):
vmacro00092, vmacro01127, vmacro07208, vmacro13599, vmacro16198, vmacro19463

Identifier: 12
Child terms with annotated genes: Chromatin organisation > chromatin structure (41); Chromatin organisation > histone chaperone activities (21); Chromatin organisation > post-translational histone modification (158); Chromatin organisation > nucleosome remodeling (86); Chromatin organisation > DNA methylation (90); Chromatin organisation > organelle machinery (6)
